L-serine biosynthesis in Altererythrobacter ishigakiensis

Class: Amino-acid biosynthesis. Proteins placed by automatic annotation (unreviewed entries).

Sub-pathway: L-serine from 3-phospho-D-glycerate
Step 1 of 3: phosphoglycerate dehydrogenase (EC 1.1.1.95); 2-oxoglutarate reductase (EC 1.1.1.399). Genes: JN10_1161 (A0A562UV86)
  (2R)-3-phosphoglycerate + NAD(+) = 3-phosphooxypyruvate + NADH + H(+) [RHEA:12641]
  (R)-2-hydroxyglutarate + NAD(+) = 2-oxoglutarate + NADH + H(+) [RHEA:49612]
Step 2 of 3: phosphoserine transaminase (EC 2.6.1.52). Genes: JN10_1160 (A0A562UV62)
  O-phospho-L-serine + 2-oxoglutarate = 3-phosphooxypyruvate + L-glutamate [RHEA:14329]
Step 3 of 3: phosphoserine phosphatase (EC 3.1.3.3). Genes: JN10_1595 (A0A562UWC0)
  O-phospho-L-serine + H2O = L-serine + phosphate [RHEA:21208]
  O-phospho-D-serine + H2O = D-serine + phosphate [RHEA:24873]
